RNA degradation - Bradyrhizobium septentrionale
KEGG pathway bsep03018
Organism: Bradyrhizobium septentrionale (Prokaryotes > Bacteria > Alphaproteobacteria > Bradyrhizobium)
Genes are placed on KEGG's reference pathway by orthology. The organism may not use every step.
Class: Genetic Information Processing > Folding, sorting and degradation

[Genes]
  HAP48_0014080: RNA pyrophosphohydrolase [K08311; EC 3.6.1.-]
  HAP48_0014085: RNA pyrophosphohydrolase [K08311; EC 3.6.1.-]
  HAP48_0036845: Rne/Rng family ribonuclease [K08300; EC 3.1.26.12]
  eno (HAP48_0040100): phosphopyruvate hydratase [K01689; EC 4.2.1.11]
  pnp (HAP48_0016255): polyribonucleotide nucleotidyltransferase [K00962; EC 2.7.7.8]
  HAP48_0019825: DEAD/DEAH box helicase [K11927; EC 5.6.2.7]
  rnr (HAP48_0041905): ribonuclease R [K12573; EC 3.1.13.1]
  HAP48_0012450: DEAD/DEAH box helicase [K05592; EC 5.6.2.7]
  recQ (HAP48_0013315): DNA helicase RecQ [K03654; EC 5.6.2.4]
  rho (HAP48_0015330): transcription termination factor Rho [K03628]
  HAP48_0040605: ribonuclease J [K12574; EC 3.1.-.-]
  dnaK (HAP48_0015640): molecular chaperone DnaK [K04043]
  HAP48_0008230: molecular chaperone GroEL [K04077; EC 5.6.1.7]
  groL (HAP48_0016880): chaperonin GroEL [K04077; EC 5.6.1.7]
  groL (HAP48_0021990): chaperonin GroEL [K04077; EC 5.6.1.7]
  groL (HAP48_0045705): chaperonin GroEL [K04077; EC 5.6.1.7]
  hfq (HAP48_0037700): RNA chaperone Hfq [K03666]
  HAP48_0036120: RNA degradosome polyphosphate kinase [K00937; EC 2.7.4.1]
  ppk2 (HAP48_0009660): polyphosphate kinase 2 [K22468; EC 2.7.4.34]
  ppk2 (HAP48_0029975): polyphosphate kinase 2 [K22468; EC 2.7.4.34]
  HAP48_0006855: CCA tRNA nucleotidyltransferase [K00970; EC 2.7.7.19]
